Alanine, aspartate and glutamate metabolism - Geobacillus thermocatenulatus
KEGG pathway gtm00250
Organism: Geobacillus thermocatenulatus (Prokaryotes > Bacteria > Bacilli > Geobacillus)
The steps and any description are KEGG's general ones. This genome's genes are matched to them by orthology.
Class: Metabolism > Amino acid metabolism

Reactions
  L-Glutamate <=> Ammonia + 2-Oxoglutarate. L-Glutamate + NAD+ + H2O <=> 2-Oxoglutarate + Ammonia + NADH + H+ (R00243, EC 1.4.1.2). Catalysed by glutamate dehydrogenase: GT3921_00460, GT3921_08330.
  L-Glutamate <=> Ammonia + 2-Oxoglutarate. L-Glutamate + NADP+ + H2O <=> 2-Oxoglutarate + Ammonia + NADPH + H+ (R00248, EC 1.4.1.13). Catalysed by glutamate synthase (NADPH) large chain: GT3921_12155; glutamate synthase (NADPH) small chain: GT3921_12150.
  L-Glutamine + 2-Oxoglutarate => L-Glutamate. 2 L-Glutamate + NADP+ <=> L-Glutamine + 2-Oxoglutarate + NADPH + H+ (R00114, EC 1.4.1.13). Catalysed by glutamate synthase (NADPH) large chain: GT3921_12155; glutamate synthase (NADPH) small chain: GT3921_12150.
  L-Glutamate => L-Glutamine. ATP + L-Glutamate + Ammonia <=> ADP + Orthophosphate + L-Glutamine (R00253, EC 6.3.1.2). Catalysed by glutamine synthetase: GT3921_11250, GT3921_12885.
  L-Glutamine => Ammonia + L-Glutamate. L-Glutamine + H2O <=> L-Glutamate + Ammonia (R00256, EC 3.5.1.2, 6.3.5.5). Catalysed by carbamoyl-phosphate synthase large subunit: GT3921_03485, GT3921_13740, GT3921_15435; carbamoyl-phosphate synthase small subunit: GT3921_13745, GT3921_15440; phosphoribosylformylglycinamidine synthase subunit PurQ / glutaminase: GT3921_18125.
  L-Glutamine => Carbamoyl phosphate. 2 ATP + L-Glutamine + HCO3- + H2O <=> 2 ADP + Orthophosphate + L-Glutamate + Carbamoyl phosphate (R00575, EC 6.3.5.5). Catalysed by carbamoyl-phosphate synthase large subunit: GT3921_03485, GT3921_13740, GT3921_15435; carbamoyl-phosphate synthase small subunit: GT3921_13745, GT3921_15440.
  2-Oxoglutaramate => 2-Oxoglutarate. 2-Oxoglutaramate + H2O <=> 2-Oxoglutarate + Ammonia (R00269, EC 3.5.1.3). Catalysed by omega-amidase: GT3921_14705.
  L-Glutamine => D-Glucosamine 6-phosphate. L-Glutamine + D-Fructose 6-phosphate <=> L-Glutamate + D-Glucosamine 6-phosphate (R00768, EC 2.6.1.16). Catalysed by glutamine---fructose-6-phosphate transaminase (isomerizing): GT3921_00515.
  L-Glutamine => 5-Phosphoribosylamine. 5-Phosphoribosylamine + Diphosphate + L-Glutamate <=> L-Glutamine + 5-Phospho-alpha-D-ribose 1-diphosphate + H2O (R01072, EC 2.4.2.14). Catalysed by amidophosphoribosyltransferase: GT3921_18115.
  (S)-1-Pyrroline-5-carboxylate <=> L-Glutamate. (S)-1-Pyrroline-5-carboxylate + NAD+ + 2 H2O <=> L-Glutamate + NADH + H+ (R00707, EC 1.2.1.88). Catalysed by 1-pyrroline-5-carboxylate dehydrogenase: GT3921_00470.
  (S)-1-Pyrroline-5-carboxylate <=> L-Glutamate. (S)-1-Pyrroline-5-carboxylate + NADP+ + 2 H2O <=> L-Glutamate + NADPH + H+ (R00708, EC 1.2.1.88). Catalysed by 1-pyrroline-5-carboxylate dehydrogenase: GT3921_00470.
  Pyruvate => L-Alanine. L-Alanine + NAD+ + H2O <=> Pyruvate + Ammonia + NADH + H+ (R00396, EC 1.4.1.1). Catalysed by alanine dehydrogenase: GT3921_01730, GT3921_05670.
  2-Oxosuccinamate => Oxaloacetate. 2-Oxosuccinamate + H2O <=> Oxaloacetate + Ammonia (R00348, EC 3.5.1.3). Catalysed by omega-amidase: GT3921_14705.
  L-Aspartate <=> Oxaloacetate. L-Aspartate + 2-Oxoglutarate <=> Oxaloacetate + L-Glutamate (R00355, EC 2.6.1.1). Catalysed by aspartate aminotransferase: GT3921_08645.
  L-Aspartate => Oxaloacetate. L-Aspartate + H2O + Oxygen <=> Oxaloacetate + Ammonia + Hydrogen peroxide (R00357, EC 1.4.3.16, 1.4.3.2). Catalysed by L-aspartate oxidase: GT3921_06445; L-amino-acid oxidase: GT3921_18045.
  L-Asparagine => L-Aspartate. L-Asparagine + H2O <=> L-Aspartate + Ammonia (R00485, EC 3.5.1.1). Catalysed by L-asparaginase: GT3921_08340.
  L-Aspartate <=> L-Asparagine. ATP + L-Aspartate + L-Glutamine + H2O <=> AMP + Diphosphate + L-Asparagine + L-Glutamate (R00578, EC 6.3.5.4). Catalysed by asparagine synthase (glutamine-hydrolysing): GT3921_14920, GT3921_16070.
  L-Aspartate => N6-(1,2-Dicarboxyethyl)-AMP. GTP + IMP + L-Aspartate <=> GDP + Orthophosphate + N6-(1,2-Dicarboxyethyl)-AMP (R01135, EC 6.3.4.4). Catalysed by adenylosuccinate synthase: GT3921_01590.
  N6-(1,2-Dicarboxyethyl)-AMP => Fumarate. N6-(1,2-Dicarboxyethyl)-AMP <=> Fumarate + AMP (R01083, EC 4.3.2.2). Catalysed by adenylosuccinate lyase: GT3921_18140.
  L-Aspartate => N-Carbamoyl-L-aspartate. Carbamoyl phosphate + L-Aspartate <=> Orthophosphate + N-Carbamoyl-L-aspartate (R01397, EC 2.1.3.2). Catalysed by aspartate carbamoyltransferase catalytic subunit: GT3921_13755.
  L-Aspartate => N-(L-Arginino)succinate. ATP + L-Citrulline + L-Aspartate <=> AMP + Diphosphate + N-(L-Arginino)succinate (R01954, EC 6.3.4.5). Catalysed by argininosuccinate synthase: GT3921_05650.
  N-(L-Arginino)succinate => Fumarate. N-(L-Arginino)succinate <=> Fumarate + L-Arginine (R01086, EC 4.3.2.1). Catalysed by argininosuccinate lyase: GT3921_05655.
